Fatty acid biosynthesis in Okeania hirsuta

Class: Lipid metabolism. Proteins placed by automatic annotation (unreviewed entries).

Member: beta-ketoacyl-[acyl-carrier-protein] synthase III (EC 2.3.1.180); branched-chain beta-ketoacyl-[acyl-carrier-protein] synthase (EC 2.3.1.300). Genes: fabH (D5R40_19335, A0A3N6PHP5)
  malonyl-[ACP] + acetyl-CoA + H(+) = 3-oxobutanoyl-[ACP] + CO2 + CoA [RHEA:12080]
  2-methylpropanoyl-CoA + malonyl-[ACP] + H(+) = 4-methyl-3-oxopentanoyl-[ACP] + CO2 + CoA [RHEA:42268]
  3-methylbutanoyl-CoA + malonyl-[ACP] + H(+) = 5-methyl-3-oxohexanoyl-[ACP] + CO2 + CoA [RHEA:42272]
  (2S)-2-methylbutanoyl-CoA + malonyl-[ACP] + H(+) = (4S)-4-methyl-3-oxohexanoyl-[ACP] + CO2 + CoA [RHEA:42276]
Member: 3-oxoacyl-[acyl-carrier-protein] reductase (EC 1.1.1.100). Genes: fabG (D5R40_21380, A0A3N6RB83)
  a (3R)-hydroxyacyl-[ACP] + NADP(+) = a 3-oxoacyl-[ACP] + NADPH + H(+) [RHEA:17397]
Member: beta-ketoacyl-[acyl-carrier-protein] synthase I (EC 2.3.1.41); beta-ketoacyl-[acyl-carrier-protein] synthase II (EC 2.3.1.179). Genes: fabF (D5R40_24085, A0A3N6RHB0)
  a fatty acyl-[ACP] + malonyl-[ACP] + H(+) = a 3-oxoacyl-[ACP] + holo-[ACP] + CO2 [RHEA:22836]
  (9Z)-hexadecenoyl-[ACP] + malonyl-[ACP] + H(+) = 3-oxo-(11Z)-octadecenoyl-[ACP] + holo-[ACP] + CO2 [RHEA:55040]
Other members. Genes: accB (D5R40_07910, A0A3N6NWJ5), acpP (D5R40_24090, A0A3N6PM33)
